Organism: Lonicera japonica
Source: MapMan bin assignment (PLAZA 5.0)

NAD-dependent glycerol-3-phosphate dehydrogenase (2):
Lj7A577T34, Lj1A1125T61

Glycerol-3-phosphate acyltransferase (6):
Lj2A77T28, Lj3A955G36, Lj6A796T84, Lj7A511G75, Lj8A81T82, Lju41A28T114

Glycerol-3-phosphate acyltransferase (1):
Lj9A405T66

Lysophosphatidate acyltransferase (5):
Lj1A338G11, Lj2A378T27, Lj4C45G2, Lj5C200G17, Lj7C596G5

MapMan bin: Lipid metabolism > glycerolipid biosynthesis > phosphatidate > endoplasmic reticulum phosphatidate biosynthesis
Identifier: 5.2.1.2
Parent bin: Lipid metabolism > glycerolipid biosynthesis > phosphatidate
Child terms with annotated genes: Lipid metabolism > glycerolipid biosynthesis > phosphatidate > endoplasmic reticulum phosphatidate biosynthesis > NAD-dependent glycerol-3-phosphate dehydrogenase (2); Lipid metabolism > glycerolipid biosynthesis > phosphatidate > endoplasmic reticulum phosphatidate biosynthesis > glycerol-3-phosphate acyltransferase (GPAT4-8) (6); Lipid metabolism > glycerolipid biosynthesis > phosphatidate > endoplasmic reticulum phosphatidate biosynthesis > glycerol-3-phosphate acyltransferase (GPAT9) (1); Lipid metabolism > glycerolipid biosynthesis > phosphatidate > endoplasmic reticulum phosphatidate biosynthesis > lysophosphatidate acyltransferase (LPAT) (5)
